Organism: Triticum dicoccoides
Source: MapMan bin assignment (PLAZA 5.0)

Genes assigned to this bin (2):
- TRIDC6AG055900
- TRIDC6BG065400

MapMan bin: Protein modification > acetylation > N-terminal acetylase (NAA70)
Identifier: 18.2.6
Parent bin: Protein modification > acetylation
